ABC transporters - Lactococcus formosensis
KEGG pathway lfo02010
Organism: Lactococcus formosensis (Prokaryotes > Bacteria > Bacilli > Lactococcus)
Projected from a reference pathway through KEGG orthologs, so not all of it need apply to this organism.
Only part of this genome's gene assignments is listed here.
Class: Environmental Information Processing > Membrane transport

[Interactions and regulation (reference wiring, genes placed by orthology)]
Orthophosphate is linked to the complex of pstB + pstA + pstC (relation type not given).
L-Glutamine is linked to the complex of LMK00_02195 [glnQ] + LMK00_02200 [glnH] (relation type not given).
Teichoic acid is linked to LMK00_07460 [tagH] (relation type not given).
Spermidine/Putrescine is linked to LMK00_05185 [potA] (relation type not given).
L-Cystine is linked to LMK00_03635 [tcyC] (relation type not given).
Maltose/Maltodextrin is linked to ugpC (relation type not given).
Betaine/Choline/L-Proline is linked to LMK00_05880 [proV] (relation type not given).
Betaine/Choline/L-Proline is linked to the complex of LMK00_10540 [opuA] + LMK00_10545 [opuC] (relation type not given).
Galactose oligosaccharide/Cyclomaltodextrin/Maltodextrin is linked to the complex of ugpC + LMK00_02485 [cycB] (relation type not given).
Melibiose/Raffinose/Isomaltotriose is linked to ugpC (relation type not given).
Mannitol/D-Sorbitol is linked to ugpC (relation type not given).
Sucrose/Maltose/alpha,alpha-Trehalose is linked to ugpC (relation type not given).
Oligopeptide is linked to the complex of LMK00_01090 [oppF] + LMK00_01080 [oppC] (relation type not given).
Cellobiose is linked to ugpC (relation type not given).
alpha-1,5-L-Arabinobiose/alpha-1,5-L-Arabinotriose/alpha-1,5-L-Arabinotetraose is linked to ugpC (relation type not given).
Chitobiose is linked to ugpC (relation type not given).
Manganese is linked to LMK00_08895 [mntA] (relation type not given).
D-Glucose/D-Mannose is linked to ugpC (relation type not given).
Adenosine/Inosine/Uridine is linked to LMK00_03320 [nupC] (relation type not given).
Zinc cation is linked to LMK00_00865 [znuC] (relation type not given).
Biotin is linked to the complex of LMK00_10455 [ecfT] + LMK00_10460 [ecfA2] (relation type not given).

[Genes]
LMK00_05880: glycine betaine/L-proline ABC transporter ATP-binding protein [K02000; EC 7.6.2.9]
pstB (LMK00_02390): phosphate ABC transporter ATP-binding protein PstB [K02036; EC 7.3.2.1]
pstB (LMK00_02395): phosphate ABC transporter ATP-binding protein PstB [K02036; EC 7.3.2.1]
pstC (LMK00_02380): phosphate transport system permease protein [K02037]
pstA (LMK00_02385): phosphate transport system permease protein [K02038]
LMK00_10545: ABC transporter permease/substrate-binding protein [K05845]
LMK00_10540: ABC transporter ATP-binding protein [K05847; EC 7.6.2.9]
rbsD (LMK00_06050): D-ribose pyranase [K06726; EC 5.4.99.62]
LMK00_07460: ATP-binding cassette domain-containing protein [K09693; EC 7.5.2.4]
ftsX (LMK00_03355): cell division transport system permease protein [K09811]
ftsE (LMK00_03350): cell division transport system ATP-binding protein [K09812]
LMK00_00865: metal ABC transporter ATP-binding protein [K09817; EC 7.2.2.20]
LMK00_03635: amino acid ABC transporter ATP-binding protein [K10010; EC 7.4.2.1]
LMK00_02200: amino acid ABC transporter substrate-binding protein/permease [K10036]
LMK00_02195: amino acid ABC transporter ATP-binding protein [K10038; EC 7.4.2.1]
ugpC (LMK00_01500): multiple sugar transport system ATP-binding protein [K10112; EC 7.5.2.-]
LMK00_01090: ATP-binding cassette domain-containing protein [K10823]
LMK00_11135: ABC transporter permease [K11051]
LMK00_05185: ABC transporter ATP-binding protein [K11072; EC 7.6.2.11]
LMK00_01080: ABC transporter permease [K15582]
LMK00_02485: extracellular solute-binding protein [K15770]
cydC (LMK00_08390): ATP-binding cassette, subfamily C, bacterial CydC [K16012]
cydD (LMK00_08395): ATP-binding cassette, subfamily C, bacterial CydD [K16013]
LMK00_10455: energy-coupling factor transporter transmembrane protein EcfT [K16785]
LMK00_10460: energy-coupling factor transporter ATPase [K16787; EC 7.-.-.-]
LMK00_01475: ABC transporter ATP-binding protein/permease [K18104; EC 7.6.2.2]
lsa(D) (LMK00_04585): lincosamide and streptogramin A transport system ATP-binding/permease protein [K19350]
LMK00_08895: metal ABC transporter ATP-binding protein [K19973; EC 7.2.2.5]
LMK00_03320: ABC transporter permease [K23536]
